Aminoacyl-tRNA biosynthesis - Brevibacillus formosus
KEGG pathway bfm00970
Organism: Brevibacillus formosus (Prokaryotes > Bacteria > Bacilli > Brevibacillus)
The steps and any description are KEGG's general ones. This genome's genes are matched to them by orthology.
Class: Genetic Information Processing > Translation

## Reactions
L-Asparaginyl-tRNA(Asn) => L-Aspartyl-tRNA(Asn). L-Asparaginyl-tRNA(Asn) + L-Glutamate + Orthophosphate + ADP <=> L-Aspartyl-tRNA(Asn) + L-Glutamine + ATP + H2O (R04212, EC 6.3.5.6). Catalysed by aspartyl-tRNA(Asn)/glutamyl-tRNA(Gln) amidotransferase subunit A: gatA (BP422_28930).
L-Glutamate => L-Glutamyl-tRNA(Gln). ATP + L-Glutamate + tRNA(Gln) <=> AMP + Diphosphate + L-Glutamyl-tRNA(Gln) (R03651, EC 6.1.1.24). Catalysed by nondiscriminating glutamyl-tRNA synthetase: BP422_26395.
Glutaminyl-tRNA => L-Glutamyl-tRNA(Gln). Glutaminyl-tRNA + L-Glutamate + Orthophosphate + ADP <=> L-Glutamyl-tRNA(Gln) + L-Glutamine + ATP + H2O (R03905, EC 6.3.5.7). Catalysed by aspartyl-tRNA(Asn)/glutamyl-tRNA(Gln) amidotransferase subunit A: gatA.
L-Glutamate => L-Glutamyl-tRNA(Glu). tRNA(Glu) + L-Glutamate + ATP <=> L-Glutamyl-tRNA(Glu) + Diphosphate + AMP (R05578, EC 6.1.1.24). Catalysed by nondiscriminating glutamyl-tRNA synthetase: BP422_26395.

## Other genes on the map
BP422_02220: tRNA-Ala [K14218]
BP422_05540: tRNA-Ala [K14218]
BP422_25190: tRNA-Ala [K14218]
BP422_26315: tRNA-Ala [K14218]
BP422_26740: tRNA-Ala [K14218]
BP422_28165: tRNA-Ala [K14218]
BP422_28190: tRNA-Ala [K14218]
BP422_05570: tRNA-Arg [K14219]
BP422_16285: tRNA-Arg [K14219]
BP422_22215: tRNA-Arg [K14219]
BP422_25250: tRNA-Arg [K14219]
BP422_25290: tRNA-Arg [K14219]
BP422_25435: tRNA-Arg [K14219]
BP422_26050: tRNA-Arg [K14219]
BP422_26790: tRNA-Arg [K14219]
BP422_28275: tRNA-Arg [K14219]
BP422_00595: tRNA-Asn [K14220]
BP422_16340: tRNA-Asn [K14220]
BP422_25195: tRNA-Asn [K14220]
BP422_26755: tRNA-Asn [K14220]
BP422_28205: tRNA-Asn [K14220]
BP422_00620: tRNA-Asp [K14221]
BP422_08085: tRNA-Asp [K14221]
BP422_16315: tRNA-Asp [K14221]
BP422_22335: tRNA-Asp [K14221]
BP422_25210: tRNA-Asp [K14221]
BP422_26030: tRNA-Asp [K14221]
BP422_28240: tRNA-Asp [K14221]
BP422_00650: tRNA-Cys [K14222]
BP422_05565: tRNA-Cys [K14222]
BP422_00640: tRNA-Gln [K14223]
BP422_25230: tRNA-Gln [K14223]
BP422_26780: tRNA-Gln [K14223]
BP422_28255: tRNA-Gln [K14223]
BP422_00605: tRNA-Glu [K14224]
BP422_14935: tRNA-Glu [K14224]
BP422_16330: tRNA-Glu [K14224]
BP422_25200: tRNA-Glu [K14224]
BP422_26015: tRNA-Glu [K14224]
BP422_26765: tRNA-Glu [K14224]
BP422_28225: tRNA-Glu [K14224]
BP422_00645: tRNA-Gly [K14225]
BP422_11065: tRNA-Gly [K14225]
BP422_16270: tRNA-Gly [K14225]
BP422_16290: tRNA-Gly [K14225]
BP422_22320: tRNA-Gly [K14225]
BP422_25245: tRNA-Gly [K14225]
BP422_25265: tRNA-Gly [K14225]
BP422_26045: tRNA-Gly [K14225]
BP422_26800: tRNA-Gly [K14225]
BP422_28270: tRNA-Gly [K14225]
BP422_00635: tRNA-His [K14226]
BP422_05560: tRNA-His [K14226]
BP422_14920: tRNA-His [K14226]
BP422_25285: tRNA-His [K14226]
BP422_25185: tRNA-Ile [K14227]
BP422_26310: tRNA-Ile [K14227]
BP422_26735: tRNA-Ile [K14227]
BP422_28160: tRNA-Ile [K14227]
BP422_28185: tRNA-Ile [K14227]
BP422_00655: tRNA-Leu [K14228]
BP422_05575: tRNA-Leu [K14228]
BP422_08095: tRNA-Leu [K14228]
BP422_11155: tRNA-Leu [K14228]
BP422_14925: tRNA-Leu [K14228]
BP422_16275: tRNA-Leu [K14228]
BP422_16295: tRNA-Leu [K14228]
BP422_17685: tRNA-Leu [K14228]
BP422_25240: tRNA-Leu [K14228]
BP422_25260: tRNA-Leu [K14228]
BP422_25295: tRNA-Leu [K14228]
BP422_26040: tRNA-Leu [K14228]
BP422_28220: tRNA-Leu [K14228]
BP422_28265: tRNA-Leu [K14228]
BP422_16300: tRNA-Lys [K14229]
BP422_22325: tRNA-Lys [K14229]
BP422_25235: tRNA-Lys [K14229]
BP422_26035: tRNA-Lys [K14229]
BP422_26785: tRNA-Lys [K14229]
BP422_28260: tRNA-Lys [K14229]
BP422_00615: tRNA-Met [K14230]
BP422_05555: tRNA-Met [K14230]
BP422_15775: tRNA-Met [K14230]
BP422_16320: tRNA-Met [K14230]
BP422_25275: tRNA-Met [K14230]
BP422_26025: tRNA-Met [K14230]
BP422_28215: tRNA-Met [K14230]
BP422_28235: tRNA-Met [K14230]
BP422_00625: tRNA-Phe [K14231]
BP422_22330: tRNA-Phe [K14231]
BP422_25215: tRNA-Phe [K14231]
BP422_28245: tRNA-Phe [K14231]
BP422_07505: tRNA-Pro [K14232]
BP422_16280: tRNA-Pro [K14232]
BP422_17690: tRNA-Pro [K14232]
BP422_25255: tRNA-Pro [K14232]
BP422_26055: tRNA-Pro [K14232]
BP422_26795: tRNA-Pro [K14232]
BP422_00600: tRNA-Ser [K14233]
BP422_05550: tRNA-Ser [K14233]
BP422_05630: tRNA-Ser [K14233]
BP422_14940: tRNA-Ser [K14233]
BP422_25270: tRNA-Ser [K14233]
BP422_25545: tRNA-Ser [K14233]
BP422_26010: tRNA-Ser [K14233]
BP422_28210: tRNA-Ser [K14233]
BP422_08090: tRNA-Thr [K14234]
BP422_16310: tRNA-Thr [K14234]
BP422_16335: tRNA-Thr [K14234]
BP422_18550: tRNA-Thr [K14234]
BP422_25220: tRNA-Thr [K14234]
BP422_26760: tRNA-Thr [K14234]
BP422_28250: tRNA-Thr [K14234]
BP422_00630: tRNA-Trp [K14235]
BP422_25280: tRNA-Trp [K14235]
BP422_11160: tRNA-Tyr [K14236]
BP422_16305: tRNA-Tyr [K14236]
BP422_25225: tRNA-Tyr [K14236]
BP422_26775: tRNA-Tyr [K14236]
BP422_00610: tRNA-Val [K14237]
BP422_14930: tRNA-Val [K14237]
BP422_15770: tRNA-Val [K14237]
BP422_16325: tRNA-Val [K14237]
BP422_25205: tRNA-Val [K14237]
BP422_26020: tRNA-Val [K14237]
BP422_26770: tRNA-Val [K14237]
BP422_28230: tRNA-Val [K14237]
BP422_28935: aspartyl/glutamyl-tRNA amidotransferase subunit
BP422_28925: asparaginyl/glutamyl-tRNA amidotransferase subunit
